A KEGG organism pathway
Organism: Vulpes lagopus (Arctic fox) (Eukaryotes > Animals > Mammals > Carnivora)
Derived from the reference map by orthology, which does not show that the pathway is active here.

[Reaction sequence 1]
Step 1: Lactosylceramide => Globotriaosylceramide. UDP-D-galactose + Lactosylceramide <=> UDP + Globotriaosylceramide (R05960, EC 2.4.1.228). Catalysed by lactosylceramide 4-alpha-galactosyltransferase: A4GALT (121491575).
Step 2: Globotriaosylceramide => Globoside. UDP-N-acetyl-D-galactosamine + Globotriaosylceramide <=> UDP + Globoside (R05962, EC 2.4.1.79). Catalysed by galactosylgalactosylglucosylceramide beta-D-acetylgalactosaminyltransferase: B3GALNT1 (121477463).

[Further reactions]
  Lactosylceramide => iGb3-Cer. UDP-D-galactose + Lactosylceramide <=> UDP + iGb3-Cer (R11320, EC 2.4.1.87). Catalysed by alpha-1,3-galactosyltransferase 2: A3GALT2 (121498202).
  iGb3-Cer => iGb4-Cer. UDP-N-acetyl-D-galactosamine + iGb3-Cer <=> UDP + iGb4-Cer (R11321, EC 2.4.1.79). Catalysed by galactosylgalactosylglucosylceramide beta-D-acetylgalactosaminyltransferase: B3GALNT1.
  iGb4-Cer => (Gal)2 (GalNAc)2 (Glc)1 (Cer)1. UDP-N-acetyl-D-galactosamine + iGb4-Cer <=> UDP + G02977 (R11322, EC 2.4.1.88). Catalysed by globoside alpha-N-acetylgalactosaminyltransferase: GBGT1 (121473804).
  Globotriaosylceramide => Lactosylceramide. H2O + Globotriaosylceramide <=> D-Galactose + Lactosylceramide (R05961, EC 3.2.1.22). Catalysed by alpha-galactosidase: GLA (121483520).
  Globoside => Globotriaosylceramide. H2O + Globoside <=> N-Acetyl-D-galactosamine + Globotriaosylceramide (R05963, EC 3.2.1.52). Catalysed by hexosaminidase: HEXA (121484533), HEXB (121496741).
  Globoside => Galactosylgloboside. UDP-D-galactose + Globoside <=> UDP + Galactosylgloboside (R05964, EC 2.4.1.-). Catalysed by beta-1,3-galactosyltransferase 5: B3GALT5 (121479408).
  (Gal)4 (GalNAc)1 (Glc)1 (GlcNAc)1 (Cer)1 => (Gal)4 (GalNAc)1 (Glc)1 (GlcNAc)1 (LFuc)1 (Cer)1. GDP-L-fucose + G00103 <=> GDP + G00104 (R05904, EC 2.4.1.152). Catalysed by 4-galactosyl-N-acetylglucosaminide 3-alpha-L-fucosyltransferase: FUT9 (121473948).
  Galactosylgloboside => Monosialylgalactosylgloboside. CMP-N-acetylneuraminate + Galactosylgloboside <=> CMP + Monosialylgalactosylgloboside (R05967, EC 2.4.3.2). Catalysed by beta-galactoside alpha-2,3-sialyltransferase (sialyltransferase 4A): ST3GAL1 (121499124); beta-galactoside alpha-2,3-sialyltransferase (sialyltransferase 4B): ST3GAL2 (121499843).
  Monosialylgalactosylgloboside => V3(NeuAc)2-Gb5Cer. Monosialylgalactosylgloboside + CMP-N-acetylneuraminate <=> V3(NeuAc)2-Gb5Cer + CMP (R13175, EC 2.4.3.8). Catalysed by alpha-N-acetylneuraminate alpha-2,8-sialyltransferase (sialyltransferase 8A): ST8SIA1 (121480215).
  Galactosylgloboside => Globo-H. GDP-L-fucose + Galactosylgloboside <=> GDP + Globo-H (R05968, EC 2.4.1.69). Catalysed by galactoside 2-L-fucosyltransferase 1/2: 121484100, FUT1 (121485417), FUT2 (121485419).
  Globo-H => Globo-A. Globo-H + UDP-N-acetyl-D-galactosamine <=> Globo-A + UDP (R13171, EC 2.4.1.40). Catalysed by histo-blood group ABO system transferase: ABO (121473070), 121479282, 121487042.
  Globo-H => Globo-B. Globo-H + UDP-D-galactose <=> Globo-B + UDP (R13172, EC 2.4.1.37). Catalysed by histo-blood group ABO system transferase: ABO, 121479282, 121487042.
  Globoside => Forssman antigen. UDP-N-acetyl-D-galactosamine + Globoside <=> UDP + Forssman antigen (R05965, EC 2.4.1.88). Catalysed by globoside alpha-N-acetylgalactosaminyltransferase: GBGT1.
  Forssman antigen => Globoside. H2O + Forssman antigen <=> N-Acetyl-D-galactosamine + Globoside (R05966, EC 3.2.1.49). Catalysed by alpha-N-acetylgalactosaminidase: NAGA (121492200).
  Globoside => IV4-alpha-Gal-Gb4Cer. UDP-D-galactose + Globoside <=> UDP + IV4-alpha-Gal-Gb4Cer (R11376, EC 2.4.1.228). Catalysed by lactosylceramide 4-alpha-galactosyltransferase: A4GALT.
  IV4-alpha-Gal-Gb4Cer => NORint. UDP-N-acetyl-D-galactosamine + IV4-alpha-Gal-Gb4Cer <=> UDP + NORint (R11379, EC 2.4.1.79). Catalysed by galactosylgalactosylglucosylceramide beta-D-acetylgalactosaminyltransferase: B3GALNT1.
  NORint => NOR2 antigen. UDP-D-galactose + NORint <=> UDP + NOR2 antigen (R11377, EC 2.4.1.228). Catalysed by lactosylceramide 4-alpha-galactosyltransferase: A4GALT.

This pathway is Glycosphingolipid biosynthesis - globo and isoglobo series - Vulpes lagopus (Arctic fox).
KEGG pathway vlg00603
Class: Metabolism > Glycan biosynthesis and metabolism

[Modules complete in this genome]
  Glycosphingolipid biosynthesis, globo-series, LacCer => Gb4Cer (M00068)
